Nitrate reduction (assimilation) in Streptomyces stelliscabiei

Class: Nitrogen metabolism. Proteins placed by automatic annotation (unreviewed entries).

Member: assimilatory sulfite reductase (ferredoxin) (EC 1.8.7.1). Genes: H4687_003165 (A0A8I0TRK8)
  hydrogen sulfide + 6 oxidized [2Fe-2S]-[ferredoxin] + 3 H2O = sulfite + 6 reduced [2Fe-2S]-[ferredoxin] + 7 H(+) [RHEA:23132]
